MapMan bin: RNA biosynthesis > transcriptional regulation > transcription factor (EIL)
Species: Magnolia biondii
Database: MapMan bin assignment (PLAZA 5.0)
Identifier: 15.5.11
Parent bin: RNA biosynthesis > transcriptional regulation

Genes assigned to this bin (4):
MBI01_g15750_MAGBIO, MBI04_g14275_MAGBIO, MBI13_g43840_MAGBIO, MBI19_g37617_MAGBIO
